Organism: [Borrelia] finlandensis. Proteins placed by automatic annotation (unreviewed entries).

Other members. Genes: lspA (BSV1_0489, A0A826H1C1)

Pathway: lipoprotein biosynthesis (signal peptide cleavage) (protein modification) in [Borrelia] finlandensis.
